A KEGG organism pathway
Organism: Candidatus Wolfebacteria bacterium GW2011_GWB1_47_1 (Prokaryotes > Bacteria > Bacteria incertae sedis > Bacteria candidate phyla)
Projected from a reference pathway through KEGG orthologs, so not all of it need apply to this organism.
Only part of this genome's gene assignments is listed here.

[Reaction sequence 1 (genes listed for only part of it)]
Step 1: CO2 + D-Ribulose 1,5-bisphosphate => 3-Phospho-D-glycerate. Reaction R00024.
Step 2: 3-Phospho-D-glycerate => 3-Phospho-D-glyceroyl phosphate. ATP + 3-Phospho-D-glycerate <=> ADP + 3-Phospho-D-glyceroyl phosphate (R01512, EC 2.7.2.3). Catalysed by phosphoglycerate kinase: UX70_C0001G0386.
Step 3: 3-Phospho-D-glyceroyl phosphate => D-Glyceraldehyde 3-phosphate. D-Glyceraldehyde 3-phosphate + Orthophosphate + NAD+ <=> 3-Phospho-D-glyceroyl phosphate + NADH + H+ (R01061, EC 1.2.1.12). Catalysed by glyceraldehyde 3-phosphate dehydrogenase (phosphorylating): UX70_C0001G0140.
Step 4: D-Glyceraldehyde 3-phosphate <=> Glycerone phosphate (R01015, EC 5.3.1.1). Catalysed by triosephosphate isomerase (TIM): UX70_C0001G0884.
Step 5: D-Glyceraldehyde 3-phosphate + Glycerone phosphate => D-Fructose 1,6-bisphosphate. D-Fructose 1,6-bisphosphate <=> Glycerone phosphate + D-Glyceraldehyde 3-phosphate (R01068, EC 4.1.2.13). Catalysed by fructose-bisphosphate aldolase, class II: UX70_C0001G0011.
Step 6: D-Fructose 1,6-bisphosphate => D-Fructose 6-phosphate. Reaction R00762.
Step 7: D-Fructose 6-phosphate + D-Glyceraldehyde 3-phosphate <=> D-Erythrose 4-phosphate + D-Xylulose 5-phosphate (R01067, EC 2.2.1.1). Catalysed by transketolase: tktB (UX70_C0001G0122), UX70_C0001G0335.
Step 8: D-Erythrose 4-phosphate + Glycerone phosphate => Sedoheptulose 1,7-bisphosphate. Sedoheptulose 1,7-bisphosphate <=> Glycerone phosphate + D-Erythrose 4-phosphate (R01829, EC 4.1.2.13). Catalysed by fructose-bisphosphate aldolase, class II: UX70_C0001G0011.
Step 9: From the product of step 7: D-Erythrose 4-phosphate + D-Fructose 6-phosphate => Sedoheptulose 7-phosphate + D-Glyceraldehyde 3-phosphate. Reaction R08575.
Step 10: From the product of step 8: Sedoheptulose 1,7-bisphosphate => Sedoheptulose 7-phosphate. Reaction R01845.
Step 11: Sedoheptulose 7-phosphate + D-Glyceraldehyde 3-phosphate <=> D-Ribose 5-phosphate + D-Xylulose 5-phosphate (R01641, EC 2.2.1.1). Catalysed by transketolase: tktB, UX70_C0001G0335.
Step 12: D-Ribose 5-phosphate <=> D-Ribulose 5-phosphate (R01056, EC 5.3.1.6). Catalysed by ribose 5-phosphate isomerase B: UX70_C0001G0139.
Step 13: From the product of step 11: D-Xylulose 5-phosphate => D-Ribulose 5-phosphate. D-Ribulose 5-phosphate <=> D-Xylulose 5-phosphate (R01529, EC 5.1.3.1). Catalysed by ribulose-phosphate 3-epimerase: UX70_C0001G0994.
Step 14: D-Ribulose 5-phosphate => D-Ribulose 1,5-bisphosphate. Reaction R01523.

This pathway is Carbon fixation in photosynthetic organisms - Candidatus Wolfebacteria bacterium GW2011_GWB1_47_1.
KEGG pathway pwo00710
Class: Metabolism > Energy metabolism
